MapMan bin: misc > aminotransferases > aminotransferase class IV family protein
Species: Chlamydomonas reinhardtii
Database: MapMan bin assignment (MapMan 3, JGI v5.5)
Identifier: 26.26.1
Parent bin: misc > aminotransferases

Genes assigned to this bin (2):
- CHLRE_10g458050v5 (uncharacterized protein)
- CHLRE_13g576400v5 (uncharacterized protein)
